# Fatty Acid Oxidation (Steareate) (SMP0376304)

Organism: Bacteroides xylanisolvens SD CC 1b
Category: Metabolite Pathway / Metabolic
Propagated by homology from SMP0001040

## Description
Fatty acid oxidation is also known as beta-oxidation. Fatty acids are an important energy source because they are anhydrous and can be reduced. Fatty acids are good sources of energy as they yield more energy than carbohydrates. The fatty acid oxidation pathway degrades fatty acids into acetyl-CoA under anaerobic and aerobic conditions. Enzymes of this pathway can process short and long chain fatty acids. The first step in the pathway is the conversion of acyl-CoA to enoyl-CoA. The pathway continues in a cycle, each turn removing two carbon atoms from the input acyl-CoA to produce acetyl-CoA. Each turn also produces NADH.

## Reactions among these elements
1. Stearoyl-CoA + Hydrogen Ion + an oxidized electron-transfer flavoprotein  => Reduced electron-transfer flavoprotein + (2E)-Octadecenoyl-CoA

## Proteins
Long-chain-fatty-acid--CoA ligase

## Genes in the diagram
menB, BN890_20030, BN890_54910, BN890_35960

## Compounds and other labels in the diagram
(2E)-Octadecenoyl-CoA; 3-hydroxyoctadecanoyl-CoA; 3-Oxooctadecanoyl-CoA; Acetyl-CoA; Adenosine monophosphate; Adenosine triphosphate; an oxidized electron-transfer flavoprotein ; Coenzyme A; Fatty acid; Hydrogen Ion; NAD; NADH; Protein; Reduced electron-transfer flavoprotein; Stearic acid; Stearoyl-CoA; Water